A KEGG organism pathway
Organism: Talaromyces rugulosus (Eukaryotes > Fungi > Ascomycetes > Eurotiomycetes)
Derived from the reference map by orthology, which does not show that the pathway is active here.

Reaction sequence 1:
(1) Pyruvate + Thiamin diphosphate => 2-(alpha-Hydroxyethyl)thiamine diphosphate. Pyruvate + Thiamin diphosphate <=> 2-(alpha-Hydroxyethyl)thiamine diphosphate + CO2 (R00014, EC 1.2.4.1). Catalysed by pyruvate dehydrogenase E1 component subunit alpha: TRUGW13939_11437, TRUGW13939_06561; pyruvate dehydrogenase E1 component subunit beta: TRUGW13939_07293.
(2) 2-(alpha-Hydroxyethyl)thiamine diphosphate + Enzyme N6-(lipoyl)lysine <=> [Dihydrolipoyllysine-residue acetyltransferase] S-acetyldihydrolipoyllysine + Thiamin diphosphate (R03270, EC 1.2.4.1). Catalysed by pyruvate dehydrogenase E1 component subunit alpha: TRUGW13939_11437, TRUGW13939_06561; pyruvate dehydrogenase E1 component subunit beta: TRUGW13939_07293.
(3) [Dihydrolipoyllysine-residue acetyltransferase] S-acetyldihydrolipoyllysine => Acetyl-CoA + Enzyme N6-(dihydrolipoyl)lysine. Acetyl-CoA + Enzyme N6-(dihydrolipoyl)lysine <=> CoA + [Dihydrolipoyllysine-residue acetyltransferase] S-acetyldihydrolipoyllysine (R02569, EC 2.3.1.12). Catalysed by pyruvate dehydrogenase E2 component (dihydrolipoyllysine-residue acetyltransferase): TRUGW13939_06973.
  Alternative to steps 1-3: Pyruvate => Acetyl-CoA. Pyruvate + CoA + NAD+ <=> Acetyl-CoA + CO2 + NADH + H+ (R00209, EC 1.2.1.104). Catalysed by pyruvate dehydrogenase E1 component subunit alpha: TRUGW13939_11437, TRUGW13939_06561; pyruvate dehydrogenase E1 component subunit beta: TRUGW13939_07293; dihydrolipoyl dehydrogenase: TRUGW13939_01820; pyruvate dehydrogenase E2 component (dihydrolipoyllysine-residue acetyltransferase): TRUGW13939_06973.
(4) Enzyme N6-(dihydrolipoyl)lysine <=> Enzyme N6-(lipoyl)lysine. Enzyme N6-(dihydrolipoyl)lysine + NAD+ <=> Enzyme N6-(lipoyl)lysine + NADH + H+ (R07618, EC 1.8.1.4). Catalysed by dihydrolipoyl dehydrogenase: TRUGW13939_01820.

Reaction sequence 2:
(1) Octanoyl-[acp] => [Glycine cleavage system H]-N6-octanoyl-L-lysine. Octanoyl-[acp] + Glycine cleavage system H <=> [Glycine cleavage system H]-N6-octanoyl-L-lysine + Acyl-carrier protein (R12428, EC 2.3.1.181). Catalysed by lipoyl(octanoyl) transferase 2: TRUGW13939_11107.
(2) [Glycine cleavage system H]-N6-octanoyl-L-lysine => Dihydrolipoylprotein. [Glycine cleavage system H]-N6-octanoyl-L-lysine + [Fe-S] cluster scaffold protein carrying a [4Fe-4S]2+ cluster + 2 S-Adenosyl-L-methionine + 2 Reduced [2Fe-2S] ferredoxin + 8 H+ <=> Dihydrolipoylprotein + [Fe-S] cluster scaffold protein + 2 Hydrogen sulfide + 4 Fe2+ + 2 L-Methionine + 2 5'-Deoxyadenosine + 2 Oxidized [2Fe-2S] ferredoxin (R12424, EC 2.8.1.8). Catalysed by lipoyl synthase: TRUGW13939_11121.

Reaction sequence 3 (genes listed for only part of it):
(1) Glycine + Lipoylprotein <=> [Protein]-S8-aminomethyldihydrolipoyllysine + CO2 (R03425, EC 1.4.4.2). Catalysed by glycine cleavage system P protein (glycine dehydrogenase): TRUGW13939_07327.
(2) [Protein]-S8-aminomethyldihydrolipoyllysine + Tetrahydrofolate <=> Dihydrolipoylprotein + 5,10-Methylenetetrahydrofolate + Ammonia. Reaction R04125. No gene is listed for this step.
(3) Dihydrolipoylprotein <=> Lipoylprotein. Dihydrolipoylprotein + NAD+ <=> Lipoylprotein + NADH + H+ (R03815, EC 1.8.1.4). Catalysed by dihydrolipoyl dehydrogenase: TRUGW13939_01820.
(4) From the substrate of step 2: Glycine + Tetrahydrofolate => Ammonia + 5,10-Methylenetetrahydrofolate. Glycine + Tetrahydrofolate + NAD+ <=> 5,10-Methylenetetrahydrofolate + Ammonia + CO2 + NADH + H+ (R01221, EC 1.4.1.27). Catalysed by glycine cleavage system P protein (glycine dehydrogenase): TRUGW13939_07327; dihydrolipoyl dehydrogenase: TRUGW13939_01820; glycine cleavage system H protein: TRUGW13939_11325.

Further reactions:
  [Lipoyl-carrier protein E2]-N6-octanoyl-L-lysine => Enzyme N6-(dihydrolipoyl)lysine. [Lipoyl-carrier protein E2]-N6-octanoyl-L-lysine + [Fe-S] cluster scaffold protein carrying a [4Fe-4S]2+ cluster + 2 S-Adenosyl-L-methionine + 2 Reduced [2Fe-2S] ferredoxin + 8 H+ <=> Enzyme N6-(dihydrolipoyl)lysine + [Fe-S] cluster scaffold protein + 2 Hydrogen sulfide + 4 Fe2+ + 2 L-Methionine + 2 5'-Deoxyadenosine + 2 Oxidized [2Fe-2S] ferredoxin (R12423, EC 2.8.1.8). Catalysed by lipoyl synthase: TRUGW13939_11121.
  Links Enzyme N6-(dihydrolipoyl)lysine + 2-Methylpropanoyl-CoA and [Dihydrolipoyllysine-residue (2-methylpropanoyl)transferase] S-(2-methylpropanoyl)dihydrolipoyllysine. 2-Methylpropanoyl-CoA + Enzyme N6-(dihydrolipoyl)lysine <=> CoA + [Dihydrolipoyllysine-residue (2-methylpropanoyl)transferase] S-(2-methylpropanoyl)dihydrolipoyllysine (R02662, EC 2.3.1.168). Catalysed by 2-oxoisovalerate dehydrogenase E2 component (dihydrolipoyl transacylase): TRUGW13939_02908.
  Links Enzyme N6-(dihydrolipoyl)lysine + (S)-2-Methylbutanoyl-CoA and [Dihydrolipoyllysine-residue (2-methylpropanoyl)transferase] S-(2-methylbutanoyl)dihydrolipoyllysine. (S)-2-Methylbutanoyl-CoA + Enzyme N6-(dihydrolipoyl)lysine <=> CoA + [Dihydrolipoyllysine-residue (2-methylpropanoyl)transferase] S-(2-methylbutanoyl)dihydrolipoyllysine (R03174, EC 2.3.1.168). Catalysed by 2-oxoisovalerate dehydrogenase E2 component (dihydrolipoyl transacylase): TRUGW13939_02908.
  Links Enzyme N6-(dihydrolipoyl)lysine + 3-Methylbutanoyl-CoA and [Dihydrolipoyllysine-residue (2-methylpropanoyl)transferase] S-(3-methylbutanoyl)dihydrolipoyllysine. 3-Methylbutanoyl-CoA + Enzyme N6-(dihydrolipoyl)lysine <=> CoA + [Dihydrolipoyllysine-residue (2-methylpropanoyl)transferase] S-(3-methylbutanoyl)dihydrolipoyllysine (R04097, EC 2.3.1.168). Catalysed by 2-oxoisovalerate dehydrogenase E2 component (dihydrolipoyl transacylase): TRUGW13939_02908.
  2-Oxoglutarate + Thiamin diphosphate => 3-Carboxy-1-hydroxypropyl-ThPP. 2-Oxoglutarate + Thiamin diphosphate <=> 3-Carboxy-1-hydroxypropyl-ThPP + CO2 (R00621, EC 1.2.4.2). Catalysed by 2-oxoglutarate dehydrogenase E1 component: TRUGW13939_02867.
  3-Carboxy-1-hydroxypropyl-ThPP + Enzyme N6-(lipoyl)lysine <=> [Dihydrolipoyllysine-residue succinyltransferase] S-succinyldihydrolipoyllysine + Thiamin diphosphate (R03316, EC 1.2.4.2). Catalysed by 2-oxoglutarate dehydrogenase E1 component: TRUGW13939_02867.
  Links Thiamin diphosphate + 3-Methyl-2-oxobutanoic acid and 2-Methyl-1-hydroxypropyl-ThPP. 3-Methyl-2-oxobutanoic acid + Thiamin diphosphate <=> 2-Methyl-1-hydroxypropyl-ThPP + CO2 (R07599, EC 1.2.4.4). Catalysed by 2-oxoisovalerate dehydrogenase E1 component subunit alpha: TRUGW13939_06530; 2-oxoisovalerate dehydrogenase E1 component subunit beta: TRUGW13939_05724.
  Links 2-Methyl-1-hydroxypropyl-ThPP + Enzyme N6-(lipoyl)lysine and Thiamin diphosphate + [Dihydrolipoyllysine-residue (2-methylpropanoyl)transferase] S-(2-methylpropanoyl)dihydrolipoyllysine. 2-Methyl-1-hydroxypropyl-ThPP + Enzyme N6-(lipoyl)lysine <=> [Dihydrolipoyllysine-residue (2-methylpropanoyl)transferase] S-(2-methylpropanoyl)dihydrolipoyllysine + Thiamin diphosphate (R07600, EC 1.2.4.4). Catalysed by 2-oxoisovalerate dehydrogenase E1 component subunit alpha: TRUGW13939_06530; 2-oxoisovalerate dehydrogenase E1 component subunit beta: TRUGW13939_05724.
  Links Thiamin diphosphate + 4-Methyl-2-oxopentanoate and 3-Methyl-1-hydroxybutyl-ThPP. 4-Methyl-2-oxopentanoate + Thiamin diphosphate <=> 3-Methyl-1-hydroxybutyl-ThPP + CO2 (R07601, EC 1.2.4.4). Catalysed by 2-oxoisovalerate dehydrogenase E1 component subunit alpha: TRUGW13939_06530; 2-oxoisovalerate dehydrogenase E1 component subunit beta: TRUGW13939_05724.
  Links 3-Methyl-1-hydroxybutyl-ThPP + Enzyme N6-(lipoyl)lysine and Thiamin diphosphate + [Dihydrolipoyllysine-residue (2-methylpropanoyl)transferase] S-(3-methylbutanoyl)dihydrolipoyllysine. 3-Methyl-1-hydroxybutyl-ThPP + Enzyme N6-(lipoyl)lysine <=> [Dihydrolipoyllysine-residue (2-methylpropanoyl)transferase] S-(3-methylbutanoyl)dihydrolipoyllysine + Thiamin diphosphate (R07602, EC 1.2.4.4). Catalysed by 2-oxoisovalerate dehydrogenase E1 component subunit alpha: TRUGW13939_06530; 2-oxoisovalerate dehydrogenase E1 component subunit beta: TRUGW13939_05724.
  Links Thiamin diphosphate + (S)-3-Methyl-2-oxopentanoic acid and 2-Methyl-1-hydroxybutyl-ThPP. (S)-3-Methyl-2-oxopentanoic acid + Thiamin diphosphate <=> 2-Methyl-1-hydroxybutyl-ThPP + CO2 (R07603, EC 1.2.4.4). Catalysed by 2-oxoisovalerate dehydrogenase E1 component subunit alpha: TRUGW13939_06530; 2-oxoisovalerate dehydrogenase E1 component subunit beta: TRUGW13939_05724.
  Links 2-Methyl-1-hydroxybutyl-ThPP + Enzyme N6-(lipoyl)lysine and Thiamin diphosphate + [Dihydrolipoyllysine-residue (2-methylpropanoyl)transferase] S-(2-methylbutanoyl)dihydrolipoyllysine. 2-Methyl-1-hydroxybutyl-ThPP + Enzyme N6-(lipoyl)lysine <=> [Dihydrolipoyllysine-residue (2-methylpropanoyl)transferase] S-(2-methylbutanoyl)dihydrolipoyllysine + Thiamin diphosphate (R07604, EC 1.2.4.4). Catalysed by 2-oxoisovalerate dehydrogenase E1 component subunit alpha: TRUGW13939_06530; 2-oxoisovalerate dehydrogenase E1 component subunit beta: TRUGW13939_05724.
  [Dihydrolipoyllysine-residue succinyltransferase] S-glutaryldihydrolipoyllysine => Enzyme N6-(dihydrolipoyl)lysine + Glutaryl-CoA. Glutaryl-CoA + Enzyme N6-(dihydrolipoyl)lysine <=> CoA + [Dihydrolipoyllysine-residue succinyltransferase] S-glutaryldihydrolipoyllysine (R02571, EC 2.3.1.61). Catalysed by 2-oxoglutarate dehydrogenase E2 component (dihydrolipoamide succinyltransferase): TRUGW13939_11575.
  [Dihydrolipoyllysine-residue succinyltransferase] S-succinyldihydrolipoyllysine => Succinyl-CoA + Enzyme N6-(dihydrolipoyl)lysine. Succinyl-CoA + Enzyme N6-(dihydrolipoyl)lysine <=> CoA + [Dihydrolipoyllysine-residue succinyltransferase] S-succinyldihydrolipoyllysine (R02570, EC 2.3.1.61). Catalysed by 2-oxoglutarate dehydrogenase E2 component (dihydrolipoamide succinyltransferase): TRUGW13939_11575.
  (R)-Lipoate => Lipoyl-AMP. ATP + (R)-Lipoate <=> Diphosphate + Lipoyl-AMP (R07770, EC 6.3.1.20). Catalysed by lipoate---protein ligase: TRUGW13939_03350.
  Octanoic acid => [Lipoyl-carrier protein E2]-N6-octanoyl-L-lysine. ATP + Octanoic acid + Lipoyl-carrier protein E2 <=> [Lipoyl-carrier protein E2]-N6-octanoyl-L-lysine + AMP + Diphosphate (R12429, EC 6.3.1.20). Catalysed by lipoate---protein ligase: TRUGW13939_03350.
  (R)-Lipoate => Lipoylprotein. ATP + (R)-Lipoate + Glycine cleavage system H <=> Lipoylprotein + AMP + Diphosphate (R12433, EC 6.3.1.20). Catalysed by lipoate---protein ligase: TRUGW13939_03350.
  Dihydrolipoate => Dihydrolipoyl-AMP. ATP + Dihydrolipoate <=> Dihydrolipoyl-AMP + Diphosphate (R12434). Catalysed by lipoate---protein ligase: TRUGW13939_03350.
  (R)-Lipoate => Enzyme N6-(lipoyl)lysine. ATP + (R)-Lipoate + Lipoyl-carrier protein E2 <=> Enzyme N6-(lipoyl)lysine + AMP + Diphosphate (R12449, EC 6.3.1.20). Catalysed by lipoate---protein ligase: TRUGW13939_03350.

This pathway is Lipoic acid metabolism - Talaromyces rugulosus.
KEGG pathway trg00785
Class: Metabolism > Metabolism of cofactors and vitamins

Modules complete in this genome:
  Pyruvate oxidation, pyruvate => acetyl-CoA (M00307)
  Lipoic acid biosynthesis, eukaryotes, octanoyl-ACP => dihydrolipoyl-H (M00882)
